Organism: Apostichopus japonicus. Proteins placed by automatic annotation (unreviewed entries).

Member: aldose 1-epimerase (EC 5.1.3.3). Genes: BSL78_01573 (A0A2G8LMG2)
  alpha-D-glucose = beta-D-glucose [RHEA:10264]
  alpha-D-galactose = beta-D-galactose [RHEA:28675]
Member: hexokinase (EC 2.7.1.1); glucokinase (EC 2.7.1.2). Genes: A0A0P0H429, BSL78_29015 (A0A2G8JEK1), BSL78_06496 (A0A2G8L8Q0), A0A2I4JIS2
  D-glucose + ATP = D-glucose 6-phosphate + ADP + H(+) [RHEA:17825]
  a D-hexose + ATP = a D-hexose 6-phosphate + ADP + H(+) [RHEA:22740]
  D-fructose + ATP = D-fructose 6-phosphate + ADP + H(+) [RHEA:16125]

Pathway: hexose metabolism (carbohydrate metabolism) in Apostichopus japonicus.
